Glycerol degradation via glycerol kinase pathway in Kosakonia oryziphila

Class: Polyol metabolism. Proteins placed by automatic annotation (unreviewed entries).

Sub-pathway: sn-glycerol 3-phosphate from glycerol
Step 1 of 1: glycerol kinase (EC 2.7.1.30). Genes: glpK (GA0061070_105816, A0A1C4GAP7)
  glycerol + ATP = sn-glycerol 3-phosphate + ADP + H(+) [RHEA:21644]

Sub-pathway: glycerone phosphate from sn-glycerol 3-phosphate (anaerobic route)
Step 1 of 1: glycerol-3-phosphate dehydrogenase (EC 1.1.5.3). Genes: GA0061070_10225 (A0A1C4EAY9), glpB (GA0061070_10226, A0A1C4EB19)
  a quinone + sn-glycerol 3-phosphate = dihydroxyacetone phosphate + a quinol [RHEA:18977]
